One subsystem of EMBL GEMs Geotoga petraea WG14, a genome-scale metabolic model of Geotoga petraea WG14: 4 reactions and 1 gene.
The model file names no subsystems; reactions are grouped by the subsystem or pathway that their identifiers have in BiGG, VMH, KEGG or MetaCyc, so a group may be only a fragment of its pathway.

1. 3 Hydroxyacyl ACPCoA Transacylase
   (R)-3-Hydroxydecanoyl-[acyl-carrier protein] + Coenzyme A ⇌ Acyl carrier protein + (R)-Hydroxydecanoyl-CoA  (cytosol)
   Genes: WP_091403030.1

2. 3 Hydroxyacyl ACPCoA Transacylase
   (R)-3-Hydroxyhexanoyl-[acyl-carrier protein] + Coenzyme A ⇌ Acyl carrier protein + (R)-Hydroxyhexanoyl-CoA  (cytosol)
   Genes: WP_091403030.1

3. 3R  3 Hydroxyacyl CoANADP oxidoreductase, EC 1.1.1.36
   3-Oxohexanoyl-CoA + H+ + Nicotinamide adenine dinucleotide phosphate - reduced ⇌ Nicotinamide adenine dinucleotide phosphate + (R)-Hydroxyhexanoyl-CoA  (cytosol)

4. 3R  3 Hydroxyacyl CoANADP oxidoreductase, EC 1.1.1.36
   3-Oxodecanoyl-CoA + H+ + Nicotinamide adenine dinucleotide phosphate - reduced ⇌ Nicotinamide adenine dinucleotide phosphate + (R)-Hydroxydecanoyl-CoA  (cytosol)

Subsystem: PHAs Metabolism